# SLAMF8
Organism: Pan troglodytes

Ligands in cell-cell communication lists:
SLAMF8: listed by ConnectomeDB2025; inferred from the human pair; PMID 25799045